Glycogen biosynthesis in Mycobacterium decipiens

Class: Glycan biosynthesis. Proteins placed by automatic annotation (unreviewed entries).

Member: glucose-1-phosphate adenylyltransferase (EC 2.7.7.27). Genes: glgC (B8W66_22840, A0A1X2LNY8)
  alpha-D-glucose 1-phosphate + ATP + H(+) = ADP-alpha-D-glucose + diphosphate [RHEA:12120]
Member: maltokinase (EC 2.7.1.175). Genes: B8W66_05980 (A0A1X2LXY8)
  D-maltose + ATP = alpha-maltose 1-phosphate + ADP + H(+) [RHEA:31915]
Member: starch synthase (maltosyl-transferring) (EC 2.4.99.16). Genes: glgE (B8W66_10205, A0A1X2LVH9)
  alpha-maltose 1-phosphate + [(1->4)-alpha-D-glucosyl](n) = [(1->4)-alpha-D-glucosyl](n+2) + phosphate [RHEA:42692]
Other members. Genes: glgB (B8W66_10200, A0A1X2LVK0)
